Organism: Lysinibacillus sphaericus. Proteins placed by automatic annotation (unreviewed entries).

Sub-pathway: (S)-malate from isocitrate
Step 2 of 2: malate synthase (EC 2.3.3.9). Genes: LS41612_22200 (A0A2S0K621), aceB (LYSIN_04128, A0A2S5CU53)
  glyoxylate + acetyl-CoA + H2O = (S)-malate + CoA + H(+) [RHEA:18181]

Pathway: glyoxylate cycle (carbohydrate metabolism) in Lysinibacillus sphaericus.
